A KEGG organism pathway
Organism: Klebsiella pasteurii (Prokaryotes > Bacteria > Enterobacteria > Klebsiella)
Genes are placed on KEGG's reference pathway by orthology. The organism may not use every step.

## Reaction sequence 1
1. Pyruvate + Thiamin diphosphate => 2-(alpha-Hydroxyethyl)thiamine diphosphate. Pyruvate + Thiamin diphosphate <=> 2-(alpha-Hydroxyethyl)thiamine diphosphate + CO2 (R00014, EC 1.2.4.1). Catalysed by pyruvate dehydrogenase E1 component: aceE (LUW96_11320).
2. 2-(alpha-Hydroxyethyl)thiamine diphosphate + Enzyme N6-(lipoyl)lysine <=> [Dihydrolipoyllysine-residue acetyltransferase] S-acetyldihydrolipoyllysine + Thiamin diphosphate (R03270, EC 1.2.4.1). Catalysed by pyruvate dehydrogenase E1 component: aceE.
3. [Dihydrolipoyllysine-residue acetyltransferase] S-acetyldihydrolipoyllysine <=> Acetyl-CoA + Enzyme N6-(dihydrolipoyl)lysine. Acetyl-CoA + Enzyme N6-(dihydrolipoyl)lysine <=> CoA + [Dihydrolipoyllysine-residue acetyltransferase] S-acetyldihydrolipoyllysine (R02569, EC 2.3.1.12). Catalysed by pyruvate dehydrogenase E2 component (dihydrolipoyllysine-residue acetyltransferase): LUW96_20980, aceF (LUW96_11325).
Alternative to steps 1-3: Pyruvate => Acetyl-CoA. Pyruvate + CoA + NAD+ <=> Acetyl-CoA + CO2 + NADH + H+ (R00209, EC 1.2.1.104). Catalysed by pyruvate dehydrogenase E1 component: aceE; dihydrolipoyl dehydrogenase: lpdA (LUW96_20975), lpdA (LUW96_11330); pyruvate dehydrogenase E2 component (dihydrolipoyllysine-residue acetyltransferase): LUW96_20980, aceF. Alternatively: 2 Reduced ferredoxin + Acetyl-CoA + CO2 + 2 H+ <=> 2 Oxidized ferredoxin + Pyruvate + CoA (R01196, EC 1.2.7.1). Catalysed by pyruvate-ferredoxin/flavodoxin oxidoreductase: nifJ (LUW96_19555), nifJ (LUW96_25460). Alternatively: Pyruvate + CoA + Oxidized flavodoxin <=> Acetyl-CoA + CO2 + Reduced flavodoxin (R10866, EC 1.2.8.1). Catalysed by pyruvate-ferredoxin/flavodoxin oxidoreductase: nifJ.
4. Enzyme N6-(dihydrolipoyl)lysine <=> Enzyme N6-(lipoyl)lysine. Enzyme N6-(dihydrolipoyl)lysine + NAD+ <=> Enzyme N6-(lipoyl)lysine + NADH + H+ (R07618, EC 1.8.1.4). Catalysed by dihydrolipoyl dehydrogenase: lpdA.

## Reaction sequence 2
1. Acetyl-CoA <=> Acetyl phosphate. Acetyl-CoA + Orthophosphate <=> CoA + Acetyl phosphate (R00230, EC 2.3.1.8). Catalysed by phosphotransacetylase: pta (LUW96_27660); phosphate acetyltransferase: pta (LUW96_27075); putative phosphotransacetylase: LUW96_09980.
2. Acetyl phosphate <=> Acetate. ATP + Acetate <=> ADP + Acetyl phosphate (R00315, EC 2.7.2.1). Catalysed by acetate kinase: ackA (LUW96_27070).

## Reaction sequence 3
1. Phosphoenolpyruvate + CO2 => Oxaloacetate. Orthophosphate + Oxaloacetate <=> H2O + Phosphoenolpyruvate + CO2 (R00345, EC 4.1.1.31). Catalysed by phosphoenolpyruvate carboxylase: ppc (LUW96_07305).
2. Oxaloacetate <=> (S)-Malate. (S)-Malate + NAD+ <=> Oxaloacetate + NADH + H+ (R00342, EC 1.1.1.37). Catalysed by malate dehydrogenase: mdh (LUW96_03970).

## Further reactions
(S)-Malate <=> Pyruvate + CO2. (S)-Malate + NADP+ <=> Pyruvate + CO2 + NADPH + H+ (R00216, EC 1.1.1.40). Catalysed by malate dehydrogenase (oxaloacetate-decarboxylating)(NADP+): maeB (LUW96_27685).
Pyruvate <=> Phosphoenolpyruvate. ATP + Pyruvate + H2O <=> AMP + Phosphoenolpyruvate + Orthophosphate (R00199, EC 2.7.9.2). Catalysed by pyruvate, water dikinase: ppsA (LUW96_23485).
Phosphoenolpyruvate => Pyruvate. ATP + Pyruvate <=> ADP + Phosphoenolpyruvate (R00200, EC 2.7.1.40). Catalysed by pyruvate kinase: pykF (LUW96_23380), pyk (LUW96_24485).
Acetyl phosphate => Acetate. Acetyl phosphate + H2O <=> Acetate + Orthophosphate (R00317, EC 3.6.1.7). Catalysed by acylphosphatase: yccX (LUW96_17025).
Acetyl-CoA + Formate <=> Pyruvate. Acetyl-CoA + Formate <=> CoA + Pyruvate (R00212, EC 2.3.1.54). Catalysed by formate C-acetyltransferase: pflB (LUW96_16705).
Acetate <=> Acetyl adenylate. ATP + Acetate <=> Diphosphate + Acetyl adenylate (R00316, EC 6.2.1.1). Catalysed by acetyl-CoA synthetase: acs (LUW96_08605).
Acetyl adenylate <=> Acetyl-CoA. Acetyl adenylate + CoA <=> AMP + Acetyl-CoA (R00236, EC 6.2.1.1). Catalysed by acetyl-CoA synthetase: acs.
Acetyl-CoA => Acetoacetyl-CoA. 2 Acetyl-CoA <=> CoA + Acetoacetyl-CoA (R00238, EC 2.3.1.9). Catalysed by acetyl-CoA C-acetyltransferase: LUW96_01870, LUW96_02125.
Acetyl-CoA => (R)-2-Hydroxybutane-1,2,4-tricarboxylate. Acetyl-CoA + H2O + 2-Oxoglutarate <=> (R)-2-Hydroxybutane-1,2,4-tricarboxylate + CoA (R00271, EC 2.3.3.14). Catalysed by homocitrate synthase NifV: nifV (LUW96_25515).
Acetyl-CoA => (S)-Malate. (S)-Malate + CoA <=> Acetyl-CoA + H2O + Glyoxylate (R00472, EC 2.3.3.9). Catalysed by malate synthase: aceB (LUW96_08195).
(S)-Malate <=> Pyruvate. (S)-Malate + NAD+ <=> Pyruvate + CO2 + NADH + H+ (R00214, EC 1.1.1.38). Catalysed by malate dehydrogenase (oxaloacetate-decarboxylating): LUW96_20660, LUW96_24500.
Pyruvate => Acetate. Pyruvate + Ubiquinone + H2O <=> Acetate + Ubiquinol + CO2 (R03145, EC 1.2.5.1). Catalysed by pyruvate dehydrogenase (quinone): poxB (LUW96_16540).
Acetyl-CoA => Malonyl-CoA. ATP + Acetyl-CoA + HCO3- <=> ADP + Orthophosphate + Malonyl-CoA (R00742, EC 6.4.1.2). Catalysed by acetyl-CoA carboxylase, biotin carboxylase subunit: accC (LUW96_04080); acetyl-CoA carboxylase carboxyl transferase subunit alpha: accA (LUW96_11725); acetyl-CoA carboxylase carboxyl transferase subunit beta: accD (LUW96_27205); acetyl-CoA carboxylase biotin carboxyl carrier protein: accB (LUW96_04075).
Acetyl-CoA <=> Acetate. Acetyl-CoA + Propanoate <=> Acetate + Propanoyl-CoA (R00928, EC 2.8.3.1). Catalysed by propionate CoA-transferase: LUW96_02115.
Acetyl-CoA => alpha-Isopropylmalate. alpha-Isopropylmalate + CoA <=> Acetyl-CoA + 3-Methyl-2-oxobutanoic acid + H2O (R01213, EC 2.3.3.13). Catalysed by 2-isopropylmalate synthase: leuA (LUW96_00575), leuA (LUW96_11130).
Pyruvate <=> (R)-Lactate. (R)-Lactate + Quinone <=> Pyruvate + Hydroquinone (R11591, EC 1.1.5.12). Catalysed by D-lactate dehydrogenase (quinone): dld (LUW96_26335).
(R)-Lactate <=> Pyruvate. (R)-Lactate + NAD+ <=> Pyruvate + NADH + H+ (R00704, EC 1.1.1.28). Catalysed by D-lactate dehydrogenase (quinone): dld; D-lactate dehydrogenase: LUW96_19645.
Oxaloacetate <=> Phosphoenolpyruvate. ATP + Oxaloacetate <=> ADP + Phosphoenolpyruvate + CO2 (R00341, EC 4.1.1.49). Catalysed by phosphoenolpyruvate carboxykinase (ATP): pckA (LUW96_24010), pckA (LUW96_04700).
Phosphoenolpyruvate => Pyruvate. Nucleoside triphosphate + Pyruvate <=> NDP + Phosphoenolpyruvate (R02320, EC 2.7.1.40). Catalysed by pyruvate kinase: pykF, pyk.
Oxaloacetate => Pyruvate. Oxaloacetate + 2 Sodium cation <=> Pyruvate + CO2 + 2 Sodium cation (R12212, EC 7.2.4.2). Catalysed by oxaloacetate decarboxylase (Na+ extruding) subunit alpha: oadA (LUW96_03935), oadA (LUW96_10885); oxaloacetate decarboxylase (Na+ extruding) subunit gamma: LUW96_03940, LUW96_10890; carboxybiotin decarboxylase: madB (LUW96_03530), LUW96_03930, LUW96_10880.
(S)-Malate <=> Fumarate. (S)-Malate <=> Fumarate + H2O (R01082, EC 4.2.1.2). Catalysed by fumarate hydratase D: fumD (LUW96_23375); fumarate hydratase, class I: LUW96_15395, LUW96_22485, LUW96_22640; fumarate hydratase, class II: fumC (LUW96_22635).
Fumarate => Succinate. Quinone + Succinate <=> Hydroquinone + Fumarate (R02164, EC 1.3.5.1). Catalysed by succinate dehydrogenase flavoprotein subunit: frdA (LUW96_08940); succinate dehydrogenase iron-sulfur subunit: LUW96_08935; succinate dehydrogenase subunit C: frdC (LUW96_08930); succinate dehydrogenase subunit D: frdD (LUW96_08925).
(S)-Malate <=> Oxaloacetate. (S)-Malate + FAD <=> Oxaloacetate + FADH2 (R01257, EC 1.1.5.4). Catalysed by malate dehydrogenase (quinone): mqo (LUW96_22440), mqo (LUW96_26720).
(S)-Lactate => Pyruvate. (S)-Lactate + 2 Ferricytochrome c <=> Pyruvate + 2 Ferrocytochrome c + 2 H+ (R00196, EC 1.1.2.3). Catalysed by L-lactate dehydrogenase (cytochrome): lldD (LUW96_05735).
(S)-Lactate <=> Pyruvate. (S)-Lactate + NAD+ <=> Pyruvate + NADH + H+ (R00703, EC 1.1.1.27). Catalysed by L-lactate dehydrogenase: LUW96_21940.
Ethanol <=> Acetaldehyde. Ethanol + NADP+ <=> Acetaldehyde + NADPH + H+ (R00746, EC 1.1.1.2). Catalysed by alcohol/geraniol dehydrogenase (NADP+): LUW96_09625; alcohol dehydrogenase (NADP+): LUW96_06160.
Acetaldehyde <=> Acetyl-CoA. Acetaldehyde + CoA + NAD+ <=> Acetyl-CoA + NADH + H+ (R00228, EC 1.2.1.10). Catalysed by acetaldehyde dehydrogenase (acetylating): LUW96_10010; aldehyde dehydrogenase: LUW96_27645; acetaldehyde dehydrogenase / alcohol dehydrogenase: adhE (LUW96_23660); acetaldehyde dehydrogenase: LUW96_23320.
Acetaldehyde <=> Acetate. Acetaldehyde + NADP+ + H2O <=> Acetate + NADPH + H+ (R00711, EC 1.2.1.-). Catalysed by aldehyde dehydrogenase: LUW96_00460.
Ethanol <=> Acetaldehyde. Ethanol + NAD+ <=> Acetaldehyde + NADH + H+ (R00754, EC 1.1.1.1). Catalysed by alcohol dehydrogenase: fucO (LUW96_07090); S-(hydroxymethyl)glutathione dehydrogenase / alcohol dehydrogenase: LUW96_20120; alcohol dehydrogenase: eutG (LUW96_27635); acetaldehyde dehydrogenase / alcohol dehydrogenase: adhE; alcohol dehydrogenase, propanol-preferring: adhP (LUW96_20625).
(R)-S-Lactoylglutathione => (R)-Lactate. (R)-S-Lactoylglutathione + H2O <=> Glutathione + (R)-Lactate (R01736, EC 3.1.2.6). Catalysed by hydroxyacylglutathione hydrolase: LUW96_16825, gloB (LUW96_11875).
(R)-Lactaldehyde <=> Methylglyoxal. (R)-Lactaldehyde + NAD+ <=> Methylglyoxal + NADH + H+ (R02527, EC 1.1.1.79). Catalysed by glyoxylate/hydroxypyruvate reductase: ghrA (LUW96_17735), LUW96_00365.
Methylglyoxal => Pyruvate. Methylglyoxal + NAD+ + H2O <=> Pyruvate + NADH + H+ (R00203, EC 1.2.1.22). Catalysed by lactaldehyde dehydrogenase / glycolaldehyde dehydrogenase: aldA (LUW96_20060).
(S)-Lactaldehyde => (S)-Lactate. (S)-Lactaldehyde + NAD+ + H2O <=> (S)-Lactate + NADH + H+ (R01446, EC 1.2.1.22). Catalysed by lactaldehyde dehydrogenase / glycolaldehyde dehydrogenase: aldA.
(R)-S-Lactoylglutathione <=> Methylglyoxal. (R)-S-Lactoylglutathione <=> Glutathione + Methylglyoxal (R02530, EC 4.4.1.5). Catalysed by lactoylglutathione lyase: gloA (LUW96_22845), LUW96_23040, LUW96_02105.

## Other genes on the map
ghrB (LUW96_05495): glyoxylate/hydroxypyruvate reductase GhrB [K00090; EC 1.1.1.79, 1.1.1.81, 1.1.1.215]

## Compounds on the reference map, across all species
Pyruvate; Acetyl-CoA; Acetate; Oxaloacetate; Succinate; Formate; Thiamin diphosphate; Phosphoenolpyruvate; Malonyl-CoA; Acetaldehyde; Fumarate; (S)-Malate; (S)-Lactate; Acetyl phosphate; (R)-Lactate; Acetoacetyl-CoA; (S)-Lactaldehyde; Ethanol; Methylglyoxal; (R)-Lactaldehyde; (R)-2-Hydroxybutane-1,2,4-tricarboxylate; (R)-2-Ethylmalate; alpha-Isopropylmalate; Acetylenedicarboxylate; (R)-S-Lactoylglutathione; 2-Hydroxyethylenedicarboxylate; 2-(alpha-Hydroxyethyl)thiamine diphosphate; Acetyl adenylate; 2-Propylmalate; Enzyme N6-(lipoyl)lysine; Enzyme N6-(dihydrolipoyl)lysine; [Dihydrolipoyllysine-residue acetyltransferase] S-acetyldihydrolipoyllysine

Name of this pathway: Pyruvate metabolism - Klebsiella pasteurii
KEGG pathway kpas00620
Class: Metabolism > Carbohydrate metabolism

## Modules complete in this genome
Phosphate acetyltransferase-acetate kinase pathway, acetyl-CoA => acetate (M00579)
CAM (Crassulacean acid metabolism), dark (M00168)
Pyruvate oxidation, pyruvate => acetyl-CoA (M00307)

## Related pathways
Glycolysis / Gluconeogenesis; Citrate cycle (TCA cycle); Fatty acid biosynthesis; Alanine, aspartate and glutamate metabolism; Glycine, serine and threonine metabolism; Valine, leucine and isoleucine biosynthesis; Lysine biosynthesis; Glyoxylate and dicarboxylate metabolism; Propanoate metabolism; Butanoate metabolism; Nicotinate and nicotinamide metabolism
